AGORA2 Corynebacterium tuberculostearicum SK141: Butanoate metabolism
Organism: Corynebacterium tuberculostearicum SK141
3 reactions and 3 genes.

- (S)-2-Acetolactate + proton -> (R)-Acetoin + Carbon dioxide in the cytosol. acetolactate decarboxylase (EC 4.1.1.5), encoded by g.2253.peg.1594. MetaNetX MNXR79588.
- Water + Nicotinamide adenine dinucleotide + Succinic semialdehyde <-> 2 proton + Nicotinamide adenine dinucleotide - reduced + Succinate in the cytosol. succinate-semialdehyde dehydrogenase (NAD), reversible (EC 1.2.1.16, 1.2.1.24), encoded by g.2253.peg.1654. MetaNetX MNXR4909.
- Water + Nicotinamide adenine dinucleotide phosphate + Succinic semialdehyde <-> 2 proton + Nicotinamide adenine dinucleotide phosphate - reduced + Succinate in the cytosol. succinate-semialdehyde dehydrogenase (NADP), reversible (EC 1.2.1.16), encoded by g.2253.peg.1654 or g.2253.peg.1269. MetaNetX MNXR4910.

Genes: g.2253.peg.1594, g.2253.peg.1654, g.2253.peg.1269